EMBL GEMs Enterococcus rivorum LMG 25899: Nucleotides and nucleic acids
Organism: Enterococcus rivorum LMG 25899
11 reactions and 6 genes.
The model file names no subsystems; reactions are grouped by the subsystem or pathway that their identifiers have in BiGG, VMH, KEGG or MetaCyc, so a group may be only a fragment of its pathway.

1. 3  nucleotidase  3  AMP (3NUCLE1), EC 3.1.3.6
   H2O + 3'-AMP → Adenosine + Phosphate  (cytosol)
   Genes: WP_084387150.1

2. 3  nucleotidase  3  UMP (3NUCLE2), EC 3.1.3.6
   H2O + 3'-UMP → Phosphate + Uridine  (cytosol)
   Genes: WP_084387150.1

3. 3  nucleotidase  3  cMP (3NUCLE3), EC 3.1.3.6
   H2O + 3'-cmp → Cytidine + Phosphate  (cytosol)
   Genes: WP_084387150.1

4. 3  nucleotidase  guanosine 3  phosphate (3NUCLE4), EC 3.1.3.6
   H2O + 3'-GMP → Guanosine + Phosphate  (cytosol)
   Genes: WP_084387150.1

5. NAD kinase  GTP (NADK1), EC 2.7.1.23
   GTP + Nicotinamide adenine dinucleotide → GDP + H+ + Nicotinamide adenine dinucleotide phosphate  (cytosol)
   Genes: WP_069697645.1

6. NAD kinase  dATP (NADK2), EC 2.7.1.23
   DATP + Nicotinamide adenine dinucleotide → DADP + H+ + Nicotinamide adenine dinucleotide phosphate  (cytosol)
   Genes: WP_069697645.1

7. NAD kinase  dGTP (NADK3), EC 2.7.1.23
   DGTP + Nicotinamide adenine dinucleotide → DGDP + H+ + Nicotinamide adenine dinucleotide phosphate  (cytosol)
   Genes: WP_069697645.1

8. NAD kinase  dCTP (NADK4), EC 2.7.1.23
   DCTP + Nicotinamide adenine dinucleotide → DCDP + H+ + Nicotinamide adenine dinucleotide phosphate  (cytosol)
   Genes: WP_069697645.1

9. NAD kinase  dTTP (NADK5), EC 2.7.1.23
   DTTP + Nicotinamide adenine dinucleotide → DTDP + H+ + Nicotinamide adenine dinucleotide phosphate  (cytosol)
   Genes: WP_069697645.1

10. Phosphoribosylformylglycinamidine synthase (PRFGS_1), EC 6.3.5.3
   ATP + N2-Formyl-N1-(5-phospho-D-ribosyl)glycinamide + L-Glutamine + H2O → ADP + 2-(Formamido)-N1-(5-phospho-D-ribosyl)acetamidine + L-Glutamate + 2 H+ + Phosphate  (cytosol)
   Genes: WP_069697721.1 and WP_069697722.1 and WP_069697723.1

11. Phosphoribosylaminoimidazole synthetase (PRAIS_1), EC 6.3.3.1
   ATP + 2-(Formamido)-N1-(5-phospho-D-ribosyl)acetamidine → ADP + 5-amino-1-(5-phospho-D-ribosyl)imidazole + H+ + Phosphate  (cytosol)
   Genes: WP_069697719.1